One subsystem of Path2Models BMID000000141783, a genome-scale metabolic model of Vibrio sp. (strain Ex25): 7 reactions and 13 genes.
The model assigns no subsystems; reactions are grouped by the KEGG pathway of their KEGG reaction, so a group may be only a fragment of its pathway. Arrows are two-way because the pipeline did not curate directions.

1. 5,10-Methylenetetrahydrofolate:glycine hydroxymethyltransferase, EC 2.1.2.1
   (6R)-5,10-methylenetetrahydrofolate + H2O + glycine ⇌ L-serine + (6S)-5,6,7,8-tetrahydrofolate  (intracellular)
   Genes: VEA_RS16195 or glyA or gcvT or MetaCyc_GJJG_3299_MONOMER or MetaCyc_GJJG_2754_MONOMER

2. (5-Glutamyl)-peptide:amino-acid 5-glutamyltransferase, EC 2.3.2.2
   H2O + gamma-Glutamyl-beta-cyanoalanine ⇌ H(+) + 3-cyano-L-alaninate + L-glutamate  (intracellular)
   Genes: ggt

3. gamma-Glutamyl-beta-aminopropiononitrile amidohydrolase, EC 2.3.2.2
   H2O + gamma-glutamyl-beta-aminopropiononitrile ⇌ β-aminopropionitrile + L-glutamate  (intracellular)
   Genes: ggt

4. RXN-5341.c, EC 3.2.1.21
   H2O + linamarin ⇌ beta-D-glucose + 2-hydroxy-2-methylpropanenitrile  (intracellular)
   Genes: MetaCyc_GJJG_1070_MONOMER

5. RXN-9674.c, EC 3.2.1.21
   beta-D-glucose + (2R)-2-hydroxy-2-methylbutanenitrile ⇌ lotaustralin + H2O  (intracellular)
   Genes: MetaCyc_GJJG_1070_MONOMER

6. L-Asparagine amidohydrolase, EC 3.5.1.1, 3.5.1.38, 3.5.5.4
   NH4(+) + L-aspartate(1-) ⇌ L-asparagine zwitterion + H2O  (intracellular)
   Genes: ansB or ansA or asnB or MetaCyc_GJJG_3713_MONOMER or MetaCyc_GJJG_1403_MONOMER

7. L-aspartate:ammonia ligase (AMP-forming), EC 6.3.1.1, 6.3.5.4
   H(+) + diphosphate(3-) + AMP + L-asparagine zwitterion ⇌ NH4(+) + ATP + L-aspartate(1-)  (intracellular)
   Genes: ansB or ansA or asnB or MetaCyc_GJJG_2635_MONOMER

Subsystem: Cyanoamino acid metabolism